Valine, leucine, and isoleucine metabolism in Blautia wexlerae ERR1022425
Subsystem of AGORA2 Blautia wexlerae ERR1022425, a genome-scale metabolic model of Blautia wexlerae ERR1022425, version 2.01. It holds 20 reactions and 18 genes.

1. (R)-2,3-Dihydroxy-3-methylpentanoate:NADP+ oxidoreductase, EC 1.1.1.86
   (R)-2,3-Dihydroxy-3-methylpentanoate + NADP+ ⇌ (R)-3-Hydroxy-3-methyl-2-oxopentanoate + H+ + NADPH  (cytosol)
   Genes: ERR1022425.contigs.RAST.CDS.4672

2. (S)-2-Aceto-2-hydroxybutanoate isomerase, EC 1.1.1.86, 5.4.99.3
   (S)-2-Aceto-2-hydroxybutanoate ⇌ (R)-3-Hydroxy-3-methyl-2-oxopentanoate  (cytosol)
   Genes: ERR1022425.contigs.RAST.CDS.4672

3. dihydroxy-acid dehydratase (2,3-dihydroxy-3-methylbutanoate), EC 4.2.1.9
   (R)-2,3-Dihydroxy-3-methylbutanoate → 3-methyl-2-oxobutanoate + H2O  (cytosol)
   Genes: ERR1022425.contigs.RAST.CDS.3464 or ERR1022425.contigs.RAST.CDS.812

4. 3-methyl-2-oxobutanoate synthase, EC 2.3.3.13, 4.1.3.12
   3-Carboxy-3-hydroxy-4-methylpentanoate + CoA + H+ ⇌ 3-methyl-2-oxobutanoate + Acetyl-CoA + H2O  (cytosol)
   Genes: ERR1022425.contigs.RAST.CDS.503

5. Valine Transaminase, EC 2.6.1.42, 2.6.1.6
   2-Oxoglutarate + L-valine ⇌ 3-methyl-2-oxobutanoate + L-glutamate  (cytosol)
   Genes: ERR1022425.contigs.RAST.CDS.3922

6. Isoleucine Transaminase, EC 2.6.1.42
   2-Oxoglutarate + L-isoleucine ⇌ 3-methyl-2-oxopentanoate + L-glutamate  (cytosol)
   Genes: ERR1022425.contigs.RAST.CDS.3922

7. 2-oxoisovalerate dehydrogenase (acylating; 3-methyl-2-oxopentanoate), EC 1.2.1.25
   3-methyl-2-oxopentanoate + CoA + NAD+ → 2-methylbutanoyl-CoA(4-) + CO2 + NADH  (cytosol)

8. Leucine Transaminase, EC 2.6.1.42, 2.6.1.6, 2.6.1.67
   2-Oxoglutarate + L-leucine ⇌ 4-methyl-2-oxopentanoate + L-glutamate  (cytosol)
   Genes: ERR1022425.contigs.RAST.CDS.3922

9. 2-oxoisovalerate dehydrogenase (acylating; 4-methyl-2-oxopentaoate), EC 1.2.1.25
   4-methyl-2-oxopentanoate + CoA + NAD+ ⇌ CO2 + Isovaleryl-CoA + NADH  (cytosol)

10. Dihydroxy-acid dehydratase (2,3-dihydroxy-3-methylpentanoate), EC 4.2.1.9
   (R)-2,3-Dihydroxy-3-methylpentanoate → 3-methyl-2-oxopentanoate + H2O  (cytosol)
   Genes: ERR1022425.contigs.RAST.CDS.812 or ERR1022425.contigs.RAST.CDS.3464

11. 3-isopropylmalate dehydrogenase (EC 1.1.1.85)
   3-Carboxy-2-hydroxy-4-methylpentanoate + NAD+ ⇌ 3-Carboxy-4-methyl-2-oxopentanoate + H+ + NADH  (cytosol)
   Genes: ERR1022425.contigs.RAST.CDS.811

12. 3-isopropylmalate dehydratase, EC 4.2.1.33
   3-Carboxy-2-hydroxy-4-methylpentanoate ⇌ 2-Isopropylmaleate + H2O  (cytosol)
   Genes: (ERR1022425.contigs.RAST.CDS.1565 or ERR1022425.contigs.RAST.CDS.1567) or (ERR1022425.contigs.RAST.CDS.1566 or ERR1022425.contigs.RAST.CDS.1568) or ((ERR1022425.contigs.RAST.CDS.1566 or ERR1022425.contigs.RAST.CDS.1568) and (ERR1022425.contigs.RAST.CDS.1565 or ERR1022425.contigs.RAST.CDS.1567))

13. 2-isopropylmalate hydratase, EC 4.2.1.33
   2-Isopropylmaleate + H2O ⇌ 3-Carboxy-3-hydroxy-4-methylpentanoate  (cytosol)
   Genes: (ERR1022425.contigs.RAST.CDS.1565 or ERR1022425.contigs.RAST.CDS.1567) or (ERR1022425.contigs.RAST.CDS.1566 or ERR1022425.contigs.RAST.CDS.1568) or ((ERR1022425.contigs.RAST.CDS.1566 or ERR1022425.contigs.RAST.CDS.1568) and (ERR1022425.contigs.RAST.CDS.1567 or ERR1022425.contigs.RAST.CDS.1565))

14. ketol-acid reductoisomerase (2,3-dihydroxy-3-methylbutanoate), EC 1.1.1.86
   (R)-2,3-Dihydroxy-3-methylbutanoate + NADP+ ⇌ (S)-2-Acetolactate + H+ + NADPH  (cytosol)
   Genes: ERR1022425.contigs.RAST.CDS.4672

15. 2-Acetolactate pyruvate-lyase (carboxylating), EC 2.2.1.6
   (S)-2-Acetolactate + Thiamine diphosphate ⇌ Hydroxy ethyl Thiamin diphosphate + Pyruvate  (cytosol)
   Genes: (ERR1022425.contigs.RAST.CDS.749 or ERR1022425.contigs.RAST.CDS.415 or ERR1022425.contigs.RAST.CDS.122 or ERR1022425.contigs.RAST.CDS.126 or ERR1022425.contigs.RAST.CDS.4671) and (ERR1022425.contigs.RAST.CDS.416 or ERR1022425.contigs.RAST.CDS.813)

16. (S)-2-Aceto-2-hydroxybutanoate pyruvate-lyase (carboxylating), EC 2.2.1.6
   2-Oxobutanoate + Hydroxy ethyl Thiamin diphosphate ⇌ (S)-2-Aceto-2-hydroxybutanoate + Thiamine diphosphate  (cytosol)
   Genes: (ERR1022425.contigs.RAST.CDS.122 or ERR1022425.contigs.RAST.CDS.126 or ERR1022425.contigs.RAST.CDS.4671 or ERR1022425.contigs.RAST.CDS.749 or ERR1022425.contigs.RAST.CDS.415) and (ERR1022425.contigs.RAST.CDS.416 or ERR1022425.contigs.RAST.CDS.813)

17. pyruvatethiamin diphosphate acetaldehydetransferase, EC 2.2.1.6
   H+ + Pyruvate + Thiamine diphosphate → CO2 + Hydroxy ethyl Thiamin diphosphate  (cytosol)
   Genes: (ERR1022425.contigs.RAST.CDS.416 or ERR1022425.contigs.RAST.CDS.813) and (ERR1022425.contigs.RAST.CDS.122 or ERR1022425.contigs.RAST.CDS.4671 or ERR1022425.contigs.RAST.CDS.126 or ERR1022425.contigs.RAST.CDS.749 or ERR1022425.contigs.RAST.CDS.415)

18. (S)-2-Acetolactate isomerase, EC 5.4.99.3, 1.1.1.86
   (S)-2-Acetolactate ⇌ 2-Oxo-3-hydroxyisovalerate  (cytosol)
   Genes: ERR1022425.contigs.RAST.CDS.4672

19. ketol-acid reductoisomerase (2,3-dihydroxy-3-methylbutanoate), EC 1.1.1.86
   (R)-2,3-Dihydroxy-3-methylbutanoate + NADP+ ⇌ 2-Oxo-3-hydroxyisovalerate + H+ + NADPH  (cytosol)
   Genes: ERR1022425.contigs.RAST.CDS.4672

20. methylmalonate-semialdehyde dehydrogenase (propanol), EC 1.2.1.27
   CoA + NAD+ + Propanal → H+ + NADH + Propanoyl-CoA  (cytosol)
   Genes: ERR1022425.contigs.RAST.CDS.1321

Genes: ERR1022425.contigs.RAST.CDS.4672, ERR1022425.contigs.RAST.CDS.503, ERR1022425.contigs.RAST.CDS.122, ERR1022425.contigs.RAST.CDS.126, ERR1022425.contigs.RAST.CDS.4671, ERR1022425.contigs.RAST.CDS.749, ERR1022425.contigs.RAST.CDS.415, ERR1022425.contigs.RAST.CDS.416, ERR1022425.contigs.RAST.CDS.813, ERR1022425.contigs.RAST.CDS.3464, ERR1022425.contigs.RAST.CDS.812, ERR1022425.contigs.RAST.CDS.3922, ERR1022425.contigs.RAST.CDS.811, ERR1022425.contigs.RAST.CDS.1565, ERR1022425.contigs.RAST.CDS.1567, ERR1022425.contigs.RAST.CDS.1566, ERR1022425.contigs.RAST.CDS.1568, ERR1022425.contigs.RAST.CDS.1321